A KEGG organism pathway
Organism: Picrophilus oshimae (Prokaryotes > Archaea > Thermoplasmatota > Picrophilus)
Genes are placed on KEGG's reference pathway by orthology. The organism may not use every step.

Genes:
PTO0259: DNA-directed RNA polymerase subunit B [K13798; EC 2.7.7.6]
PTO0258: DNA-directed RNA polymerase subunit A' [K03041; EC 2.7.7.6]
PTO0257: DNA-directed RNA polymerase subunit A'''' [K03042; EC 2.7.7.6]
PTO1222: DNA-directed RNA polymerase subunit D [K03047; EC 2.7.7.6]
PTO0413: DNA-directed RNA polymerase subunit L [K03056; EC 2.7.7.6]
PTO0866: DNA-directed RNA polymerase subunit E' [K03049; EC 2.7.7.6]
PTO0388: DNA-directed RNA-Polymerase subunit F [K03051; EC 2.7.7.6]
PTO0260: DNA-directed RNA polymerase subunit H [K03053; EC 2.7.7.6]
PTO0543: DNA-directed RNA polymerase subunit K [K03055; EC 2.7.7.6]
PTO0325: DNA-directed RNA polymerase subunit N [K03058; EC 2.7.7.6]
PTO0391: DNA-directed RNA-Polymerase subunit P [K03059; EC 2.7.7.6]

Name of this pathway: RNA polymerase - Picrophilus oshimae
KEGG pathway pto03020
Class: Genetic Information Processing > Transcription
